Pathway: Parathyroid hormone synthesis, secretion and action - Nomascus leucogenys (northern white-cheeked gibbon)
KEGG pathway nle04928
Organism: Nomascus leucogenys (northern white-cheeked gibbon) (Eukaryotes > Animals > Mammals > Primates)
The steps and any description are KEGG's general ones. This genome's genes are matched to them by orthology.
Class: Organismal Systems > Endocrine system

Parathyroid hormone (PTH) is a key regulator of calcium and phosphorus homeostasis. The principal regulators of PTH secretion are extracellular ionized calcium (Ca2+) and 1,25-dihydroxyvitamin D (1,25(OH)2D3). Under conditions of dietary Ca restriction, a decrement in serum Ca concentration induces release of PTH from the parathyroid gland. PTH acts on bone and kidney to stimulate bone turnover, increase the circulating levels of 1,25(OH)2D3 and calcium and inhibit the reabsorption of phosphate from the glomerular filtrate. This hormone exerts its actions via binding to the PTH/PTH-related peptide receptor (PTH1R). PTH1R primarily activates two sub-types of heterotrimeric Gproteins: Gs and Gq , which in turn regulate the activity of adenylyl cyclases and phospholipase C (PLC) that control the flow of cAMP/PKA and IP/PKC signaling cascades, respectively.

Interactions and regulation (reference wiring, genes placed by orthology):
- Calcium cation activates CASR.
- CASR activates GNAI2/GNAI3/GNAI1 and GNAQ/GNA11.
- GNAI2/GNAI3/GNAI1 inhibits ADCY1 group (ADCY1, ADCY2, ADCY3, ADCY4, ADCY5, ADCY6, ADCY7, ADCY8, ADCY9).
- ADCY1 group activates 3',5'-Cyclic AMP.
- GNAQ/GNA11 activates PLCB1 group (PLCB1, PLCB4, PLCB2, PLCB3).
- PLCB1 group activates D-myo-Inositol 1,4,5-trisphosphate.
- D-myo-Inositol 1,4,5-trisphosphate activates ITPR1/ITPR2/ITPR3.
- GCM1/GCM2 induces expression of PTH.
- MAFB induces expression of PTH.
- GATA3 induces expression of PTH.
- SP1 induces expression of PTH.
- FGF23 activates FGFR1.
- FGFR1 binds KL.
- Calcitriol activates VDR.
- VDR represses expression of PTH.
- MAPK1/MAPK3 activates EGR1.
- EGR1 represses expression of PTH.
- The complex of FGFR1 + KL indirectly activates MAPK1/MAPK3.
- MAPK1/MAPK3 activates SGK1 by phosphorylation.
- MAPK1/MAPK3 indirectly inhibits CYP27B1.
- MAPK1/MAPK3 indirectly activates 100603459 [CYP24A1].
- SGK1 activates WNK2 group (WNK2, WNK1, WNK3, WNK4) and NHERF1 by phosphorylation.
- WNK2 group activates TRPV5 and OXSR1/STK39 by phosphorylation.
- OXSR1/STK39 activates SLC12A3 by phosphorylation.
- Calcium cation activates PRKCA/PRKCB/PRKCG.
- PRKCA/PRKCB/PRKCG activates TRPV5 and NHERF1 by phosphorylation.
- SLC34A1/SLC34A2/SLC34A3 binds NHERF1.
- PTH activates PTH1R.
- PTH1R activates ARRB1/ARRB2, GNAQ/GNA11, GNAS/115830355 [GNAS], GNA12/GNA13 and GNAI2/GNAI3/GNAI1.
- PLCB1 group activates Diacylglycerol.
- Diacylglycerol activates PRKCA/PRKCB/PRKCG.
- GNA12/GNA13 activates ARHGEF1/ARHGEF11/AKAP13.
- ARHGEF1/ARHGEF11/AKAP13 activates RHOA.
- RHOA activates PLD1/PLD2.
- GNAS/115830355 [GNAS] activates ADCY1 group.
- 3',5'-Cyclic AMP activates PRKACB/PRKACA/PRKACG.
- PRKACB/PRKACA/PRKACG indirectly activates CYP27B1.
- PRKACB/PRKACA/PRKACG indirectly inhibits 100603459 [CYP24A1] and MEF2A/MEF2C/MEF2D.
- PRKACB/PRKACA/PRKACG activates TRPV5, NHERF1, NACA/100598042 [EGD2]/115837250 [EGD2], CREB1 group (CREB1, ATF2, CREB3L4, CREB3L2, CREB3L1, CREB3, CREB3L3, ATF4, CREB5, ATF6B) and RUNX2 by phosphorylation.
- PRKACB/PRKACA/PRKACG indirectly induces expression of NR4A2.
- NR4A2 induces expression of FGF23.
- MEF2A/MEF2C/MEF2D induces expression of SOST.
- RUNX2 induces expression of MMP13.
- CREB1 group induces expression of TNFSF11, BCL2, CDKN1A and FOS.
- ARRB1/ARRB2 activates ARAF/BRAF/RAF1.
- ARAF/BRAF/RAF1 activates MAP2K1 by phosphorylation.
- MAP2K1 activates MAPK1/MAPK3 by phosphorylation.
- GNAI2/GNAI3/GNAI1 activates MMP14 group (MMP14, MMP15, MMP16, MMP17, MMP24, MMP25).
- MMP14 group activates HBEGF.
- HBEGF activates EGFR.
- EGFR indirectly activates MAPK1/MAPK3.
- PTHLH activates PTH1R.
- NACA/100598042 [EGD2]/115837250 [EGD2] induces expression of BGLAP and LRP6/LRP5.
- FOS binds RUNX2.

Genes:
- CASR (100602462): extracellular calcium-sensing receptor isoform X2 [K04612]
- GNAI2 (100588993): guanine nucleotide-binding protein G(i) subunit alpha-2 isoform X1 [K04630]
- GNAI3 (100583621): guanine nucleotide-binding protein G(i) subunit alpha [K04630]
- GNAI1 (100604896): guanine nucleotide-binding protein G(i) subunit alpha-1 isoform X2 [K04630]
- ADCY1 (100595636): adenylate cyclase type 1 [K08041; EC 4.6.1.1]
- ADCY2 (100600367): adenylate cyclase type 2 [K08042; EC 4.6.1.1]
- ADCY3 (100586735): adenylate cyclase type 3 isoform X2 [K08043; EC 4.6.1.1]
- ADCY4 (100603282): adenylate cyclase type 4 isoform X1 [K08044; EC 4.6.1.1]
- ADCY5 (100580455): adenylate cyclase type 5 isoform X1 [K08045; EC 4.6.1.1]
- ADCY6 (100589304): adenylate cyclase type 6 [K08046; EC 4.6.1.1]
- ADCY7 (100587036): adenylate cyclase type 7 [K08047; EC 4.6.1.1]
- ADCY8 (100592592): adenylate cyclase type 8 isoform X1 [K08048; EC 4.6.1.1]
- ADCY9 (100599484): adenylate cyclase type 9 isoform X1 [K08049; EC 4.6.1.1]
- GNAQ (100594473): guanine nucleotide-binding protein G(q) subunit alpha [K04634]
- GNA11 (100584446): guanine nucleotide-binding protein subunit alpha-11 [K04635]
- PLCB1 (100597115): 1-phosphatidylinositol 4,5-bisphosphate phosphodiesterase beta-1 isoform X1 [K05858; EC 3.1.4.11]
- PLCB4 (100600507): 1-phosphatidylinositol 4,5-bisphosphate phosphodiesterase beta-4 isoform X3 [K05858; EC 3.1.4.11]
- PLCB2 (100606558): 1-phosphatidylinositol 4,5-bisphosphate phosphodiesterase beta-2 isoform X1 [K05858; EC 3.1.4.11]
- PLCB3 (100600865): 1-phosphatidylinositol 4,5-bisphosphate phosphodiesterase beta-3 [K05858; EC 3.1.4.11]
- ITPR1 (100587159): inositol 1,4,5-trisphosphate receptor type 1 isoform X1 [K04958]
- ITPR2 (100599135): inositol 1,4,5-trisphosphate receptor type 2 isoform X2 [K04959]
- ITPR3 (100585914): inositol 1,4,5-trisphosphate receptor type 3 [K04960]
- GCM1 (100581967): chorion-specific transcription factor GCMa [K21598]
- GCM2 (100605311): chorion-specific transcription factor GCMb [K21598]
- MAFB (100584411): transcription factor MafB [K09036]
- GATA3 (100585545): trans-acting T-cell-specific transcription factor GATA-3 isoform X1 [K17895]
- SP1 (100585963): transcription factor Sp1 [K04684]
- VDR (100590313): vitamin D3 receptor isoform X1 [K08539]
- RXRA (100585339): retinoic acid receptor RXR-alpha isoform X1 [K08524]
- RXRB (100580742): retinoic acid receptor RXR-beta isoform X2 [K08525]
- RXRG (100592610): retinoic acid receptor RXR-gamma [K08526]
- FGF23 (100605361): fibroblast growth factor 23 [K22428]
- FGFR1 (100602423): fibroblast growth factor receptor 1 isoform X1 [K04362; EC 2.7.10.1]
- KL (100597454): klotho [K14756; EC 3.2.1.31]
- MAPK1 (100600574): mitogen-activated protein kinase 1 [K04371; EC 2.7.11.24]
- MAPK3 (100584480): mitogen-activated protein kinase 3 [K04371; EC 2.7.11.24]
- EGR1 (100590186): early growth response protein 1 [K09203]
- PTH (100603580): parathyroid hormone isoform X2 [K05261]
- SGK1 (100586194): serine/threonine-protein kinase Sgk1 isoform X3 [K13302; EC 2.7.11.1]
- WNK2 (100595371): LOW QUALITY PROTEIN: serine/threonine-protein kinase WNK2 [K08867; EC 2.7.11.1]
- WNK1 (100594288): serine/threonine-protein kinase WNK1 isoform X21 [K08867; EC 2.7.11.1]
- WNK3 (100602576): serine/threonine-protein kinase WNK3 [K08867; EC 2.7.11.1]
- WNK4 (100605524): serine/threonine-protein kinase WNK4 isoform X1 [K08867; EC 2.7.11.1]
- OXSR1 (100599412): serine/threonine-protein kinase OSR1 isoform X2 [K08835; EC 2.7.11.1]
- STK39 (100598685): STE20/SPS1-related proline-alanine-rich protein kinase isoform X1 [K08835; EC 2.7.11.1]
- SLC12A3 (100591408): solute carrier family 12 member 3 isoform X1 [K14426]
- PTHLH (100605550): parathyroid hormone-related protein isoform X1 [K22608]
- PTH1R (100583442): parathyroid hormone/parathyroid hormone-related peptide receptor isoform X1 [K04585]
- PRKCA (100591651): protein kinase C alpha type isoform X1 [K02677; EC 2.7.11.13]
- PRKCB (100590939): protein kinase C beta type isoform X2 [K19662; EC 2.7.11.13]
- PRKCG (100601464): protein kinase C gamma type [K19663; EC 2.7.11.13]
- TRPV5 (100596333): transient receptor potential cation channel subfamily V member 5 [K04974]
- SLC34A1 (100591728): sodium-dependent phosphate transport protein 2A [K14683]
- SLC34A2 (100592949): sodium-dependent phosphate transport protein 2B [K14683]
- SLC34A3 (100580485): sodium-dependent phosphate transport protein 2C [K14683]
- NHERF1 (100606650): Na(+)/H(+) exchange regulatory cofactor NHE-RF1 [K13365]
- GNAS (101176289): guanine nucleotide-binding protein G(s) subunit alpha isoform X7 [K04632]
- 115830355: neuroendocrine secretory protein 55 [K04632]
- PDE4D (100587050): cAMP-specific 3',5'-cyclic phosphodiesterase 4D isoform X2 [K13293; EC 3.1.4.53]
- PDE4A (100596792): cAMP-specific 3',5'-cyclic phosphodiesterase 4A isoform X4 [K13293; EC 3.1.4.53]
- PDE4C (100599641): cAMP-specific 3',5'-cyclic phosphodiesterase 4C isoform X1 [K13293; EC 3.1.4.53]
- PDE4B (100604983): cAMP-specific 3',5'-cyclic phosphodiesterase 4B isoform X2 [K13293; EC 3.1.4.53]
- PRKACB (100583577): cAMP-dependent protein kinase catalytic subunit beta isoform X8 [K04345; EC 2.7.11.11]
- PRKACA (100579779): cAMP-dependent protein kinase catalytic subunit alpha [K04345; EC 2.7.11.11]
- PRKACG (100607741): LOW QUALITY PROTEIN: cAMP-dependent protein kinase catalytic subunit gamma [K04345; EC 2.7.11.11]
- CYP27B1 (100594622): 25-hydroxyvitamin D-1 alpha hydroxylase, mitochondrial [K07438; EC 1.14.15.18]
- 100603459: 1,25-dihydroxyvitamin D(3) 24-hydroxylase, mitochondrial isoform X1 [K07436; EC 1.14.15.16]
- MEF2A (100589007): myocyte-specific enhancer factor 2A isoform X1 [K09260]
- MEF2C (100585129): myocyte-specific enhancer factor 2C isoform X1 [K04454]
- MEF2D (100583341): myocyte-specific enhancer factor 2D isoform X1 [K09262]
- SOST (100590543): sclerostin [K16834]
- NR4A2 (100589731): nuclear receptor subfamily 4 group A member 2 isoform X1 [K08558]
- NACA (100579970): nascent polypeptide-associated complex subunit alpha isoform X1 [K03626]
- 100598042: nascent polypeptide-associated complex subunit alpha-like [K03626]
- 115837250: nascent polypeptide-associated complex subunit alpha, muscle-specific form-like [K03626]
- BGLAP (100606189): osteocalcin [K22609]
- LRP6 (100586389): low-density lipoprotein receptor-related protein 6 [K03068]
- LRP5 (100588313): low-density lipoprotein receptor-related protein 5 [K03068]
- CREB1 (100586647): cyclic AMP-responsive element-binding protein 1 isoform X2 [K05870]
- ATF2 (100582751): cyclic AMP-dependent transcription factor ATF-2 isoform X1 [K04450]
- CREB3L4 (100603387): cyclic AMP-responsive element-binding protein 3-like protein 4 isoform X1 [K09048]
- CREB3L2 (100595943): cyclic AMP-responsive element-binding protein 3-like protein 2 [K09048]
- CREB3L1 (100594080): cyclic AMP-responsive element-binding protein 3-like protein 1 [K09048]
- CREB3 (100597876): cyclic AMP-responsive element-binding protein 3 [K09048]
- CREB3L3 (100592170): cyclic AMP-responsive element-binding protein 3-like protein 3 isoform X1 [K09048]
- ATF4 (100588160): cyclic AMP-dependent transcription factor ATF-4 [K04374]
- CREB5 (100600059): cyclic AMP-responsive element-binding protein 5 isoform X1 [K09047]
- ATF6B (100598020): cyclic AMP-dependent transcription factor ATF-6 beta [K09049]
- TNFSF11 (100599838): tumor necrosis factor ligand superfamily member 11 isoform X1 [K05473]
- BCL2 (100599011): apoptosis regulator Bcl-2 [K02161]
- CDKN1A (100599083): cyclin-dependent kinase inhibitor 1 [K06625]
- FOS (100585899): proto-oncogene c-Fos [K04379]
- RUNX2 (100588616): runt-related transcription factor 2 isoform X1 [K09278]
- MMP13 (100584961): collagenase 3 isoform X2 [K07994; EC 3.4.24.-]
- GNA12 (100591916): guanine nucleotide-binding protein subunit alpha-12 [K04346]
- GNA13 (100589821): guanine nucleotide-binding protein subunit alpha-13 [K04639]
- ARHGEF1 (100581841): rho guanine nucleotide exchange factor 1 isoform X1 [K12330]
- ARHGEF11 (100587231): rho guanine nucleotide exchange factor 11 isoform X1 [K12331]
- AKAP13 (100582729): A-kinase anchor protein 13 [K16529]
- RHOA (100607291): transforming protein RhoA [K04513]
- PLD1 (100605600): phospholipase D1 [K01115; EC 3.1.4.4]
- PLD2 (100601695): phospholipase D2 isoform X1 [K01115; EC 3.1.4.4]
- ARRB1 (100598721): beta-arrestin-1 isoform X1 [K04439]
- ARRB2 (100599882): beta-arrestin-2 isoform X1 [K04439]
- ARAF (100595311): serine/threonine-protein kinase A-Raf [K08845; EC 2.7.11.1]
- BRAF (100582848): serine/threonine-protein kinase B-raf isoform X2 [K04365; EC 2.7.11.1]
- RAF1 (100582599): RAF proto-oncogene serine/threonine-protein kinase isoform X1 [K04366; EC 2.7.11.1]
- MAP2K1 (100579506): dual specificity mitogen-activated protein kinase kinase 1 [K04368; EC 2.7.12.2]
- MMP14 (100606407): matrix metalloproteinase-14 [K07763; EC 3.4.24.80]
- MMP15 (100587495): matrix metalloproteinase-15 [K07995; EC 3.4.24.-]
- MMP16 (100583949): matrix metalloproteinase-16 [K07996; EC 3.4.24.-]
- MMP17 (100588007): matrix metalloproteinase-17 [K07997; EC 3.4.24.-]
- MMP24 (100606939): matrix metalloproteinase-24 isoform X3 [K08002; EC 3.4.24.-]
- MMP25 (100588853): matrix metalloproteinase-25 [K08003; EC 3.4.24.-]
- HBEGF (100600047): proheparin-binding EGF-like growth factor [K08523]
- EGFR (100597255): epidermal growth factor receptor isoform X1 [K04361; EC 2.7.10.1]

Compounds on the reference map, across all species:
Orthophosphate; AMP; Calcium cation; Diacylglycerol; 3',5'-Cyclic AMP; Cl-; D-myo-Inositol 1,4,5-trisphosphate; Sodium cation; Calcidiol; Calcitriol; Calcitetrol

Related pathways:
- ErbB signaling pathway; Calcium signaling pathway; cAMP signaling pathway; Wnt signaling pathway; Osteoclast differentiation; Endocrine and other factor-regulated calcium reabsorption
